# Fructose and mannose metabolism - Coriobacterium glomerans
KEGG pathway cgo00051
Organism: Coriobacterium glomerans (Prokaryotes > Bacteria > Actinomycetota > Coriobacterium)
Genes are placed on KEGG's reference pathway by orthology. The organism may not use every step.
Class: Metabolism > Carbohydrate metabolism

[GDP-Man biosynthesis, Fru-6P => GDP-Man (module M01000, partly present)]
1) D-Fructose 6-phosphate <=> D-Mannose 6-phosphate. D-Mannose 6-phosphate <=> D-Fructose 6-phosphate (R00772, EC 5.3.1.8). Catalysed by mannose-6-phosphate isomerase: Corgl_1460.
2) D-Mannose 6-phosphate <=> D-Mannose 1-phosphate. Reaction R01818. No gene is listed for this step.
3) D-Mannose 1-phosphate => GDP-mannose. GTP + D-Mannose 1-phosphate <=> Diphosphate + GDP-mannose (R00885, EC 2.7.7.13). Catalysed by mannose-1-phosphate guanylyltransferase: Corgl_1195.

[Further reactions]
  D-Fructose => D-Fructose 6-phosphate. ATP + D-Fructose <=> ADP + D-Fructose 6-phosphate (R00760, EC 2.7.1.4). Catalysed by fructokinase: Corgl_1567.
  D-Fructose 6-phosphate => D-Fructose 1,6-bisphosphate. ATP + D-Fructose 6-phosphate <=> ADP + D-Fructose 1,6-bisphosphate (R00756, EC 2.7.1.11). Catalysed by 6-phosphofructokinase 2: Corgl_1108.
  D-Fructose 1,6-bisphosphate => D-Fructose 6-phosphate. D-Fructose 1,6-bisphosphate + H2O <=> D-Fructose 6-phosphate + Orthophosphate (R00762, EC 3.1.3.11). Catalysed by fructose-1,6-bisphosphatase III: Corgl_0728.
  D-Fructose 1,6-bisphosphate <=> D-Glyceraldehyde 3-phosphate. D-Fructose 1,6-bisphosphate <=> Glycerone phosphate + D-Glyceraldehyde 3-phosphate (R01068, EC 4.1.2.13). Catalysed by fructose-bisphosphate aldolase, class II: Corgl_0110, Corgl_0612, Corgl_0951, Corgl_1557.
  D-Glyceraldehyde 3-phosphate <=> Glycerone phosphate (R01015, EC 5.3.1.1). Catalysed by triosephosphate isomerase (TIM): Corgl_1253.
  D-Fructose 1-phosphate <=> Glycerone phosphate + D-Glyceraldehyde (R02568, EC 4.1.2.13). Catalysed by fructose-bisphosphate aldolase, class II: Corgl_0110, Corgl_0612, Corgl_0951, Corgl_1557.
  D-Fructose 1-phosphate => D-Fructose 1,6-bisphosphate. ATP + D-Fructose 1-phosphate <=> ADP + D-Fructose 1,6-bisphosphate (R13203, EC 2.7.1.56). Catalysed by 1-phosphofructokinase: Corgl_0238.
  D-Fructose => D-Fructose 1-phosphate. Protein N(pi)-phospho-L-histidine + D-Fructose <=> Protein histidine + D-Fructose 1-phosphate (R03232, EC 2.7.1.202). Catalysed by fructose PTS system EIIA component: Corgl_0933, Corgl_1560, Corgl_1687; fructose PTS system EIIB component: Corgl_1559, Corgl_1688; fructose PTS system EIIBC or EIIC component: Corgl_0932, Corgl_1558, Corgl_1689.
  D-Mannose => D-Mannose 6-phosphate. Protein N(pi)-phospho-L-histidine + D-Mannose <=> Protein histidine + D-Mannose 6-phosphate (R02630, EC 2.7.1.191). Catalysed by mannose PTS system EIIA component: Corgl_0689, Corgl_1011, Corgl_1234, Corgl_1547; mannose PTS system EIIAB component: Corgl_0230, Corgl_0688, Corgl_0932, Corgl_0953, Corgl_1011, Corgl_1680; mannose PTS system EIIC component: Corgl_0932, Corgl_0954, Corgl_1012, Corgl_1233, Corgl_1538; mannose PTS system EIID component: Corgl_0955, Corgl_1013, Corgl_1232, Corgl_1539.
  L-Rhamnose <=> L-Rhamnulose (R02437, EC 5.3.1.14). Catalysed by L-rhamnose isomerase: Corgl_0551.
  L-Rhamnulose => L-Rhamnulose 1-phosphate. ATP + L-Rhamnulose <=> ADP + L-Rhamnulose 1-phosphate (R03014, EC 2.7.1.5). Catalysed by rhamnulokinase: Corgl_0550.
  L-Rhamnulose 1-phosphate => (S)-Lactaldehyde + Glycerone phosphate. L-Rhamnulose 1-phosphate <=> Glycerone phosphate + (S)-Lactaldehyde (R02263, EC 4.1.2.19). Catalysed by rhamnulose-1-phosphate aldolase: Corgl_0552.
  D-Sorbitol <=> D-Fructose. D-Sorbitol + NAD+ <=> D-Fructose + NADH + H+ (R00875, EC 1.1.1.14). Catalysed by L-iditol 2-dehydrogenase: Corgl_0417, Corgl_0956, Corgl_1229, Corgl_1494.
  D-Sorbitol => Sorbitol 6-phosphate. Protein N(pi)-phospho-L-histidine + D-Sorbitol <=> Protein histidine + Sorbitol 6-phosphate (R05820, EC 2.7.1.198). Catalysed by glucitol/sorbitol PTS system EIIA component: Corgl_1530; glucitol/sorbitol PTS system EIIB component: Corgl_1531; glucitol/sorbitol PTS system EIIC component: Corgl_1531, Corgl_1532.
  Sorbitol 6-phosphate <=> Sorbose 1-phosphate. Sorbitol 6-phosphate + NADP+ <=> Sorbose 1-phosphate + NADPH + H+ (R03234, EC 1.1.1.-). Catalysed by L-sorbose 1-phosphate reductase: Corgl_0239.
  Sorbitol 6-phosphate <=> D-Fructose 6-phosphate. Sorbitol 6-phosphate + NAD+ <=> D-Fructose 6-phosphate + NADH + H+ (R07133, EC 1.1.1.140). Catalysed by sorbitol-6-phosphate 2-dehydrogenase: Corgl_1535.
  L-Fuculose 1-phosphate => (S)-Lactaldehyde + Glycerone phosphate. L-Fuculose 1-phosphate <=> Glycerone phosphate + (S)-Lactaldehyde (R02262, EC 4.1.2.17). Catalysed by L-fuculose-phosphate aldolase: Corgl_0536, Corgl_1273.
  D-Allose 6-phosphate <=> D-Allulose 6-phosphate (R09030, EC 5.3.1.6). Catalysed by ribose 5-phosphate isomerase B: Corgl_0181.
  D-Mannitol 1-phosphate <=> D-Fructose 6-phosphate. D-Mannitol 1-phosphate + NAD+ <=> D-Fructose 6-phosphate + NADH + H+ (R00758, EC 1.1.1.17). Catalysed by mannitol-1-phosphate 5-dehydrogenase: Corgl_0567.
  Mannitol => D-Mannitol 1-phosphate. Protein N(pi)-phospho-L-histidine + Mannitol <=> Protein histidine + D-Mannitol 1-phosphate (R02704, EC 2.7.1.197). Catalysed by mannitol PTS system EIIA component: Corgl_0237, Corgl_0566; mannitol PTS system EIICBA or EIICB component: Corgl_0237, Corgl_0565.

[Compounds on the reference map, across all species]
D-Fructose 6-phosphate; D-Fructose; GDP-mannose; Glycerone phosphate; D-Glyceraldehyde 3-phosphate; D-Mannose; (S)-Lactate; L-Sorbose; alpha-D-Glucose; D-Mannose 6-phosphate; GDP-L-fucose; D-Fructose 1,6-bisphosphate; Mannitol; (S)-Lactaldehyde; Mannan; L-Rhamnose; D-Glyceraldehyde; D-Mannose 1-phosphate; D-Mannitol 1-phosphate; beta-D-Fructose 2,6-bisphosphate; D-Sorbitol; L-Rhamnulose; GDP-D-mannuronate; L-Fucose; D-Fructose 1-phosphate; Sorbitol 6-phosphate; L-Fuculose 1-phosphate; L-Rhamnulose 1-phosphate; GDP-4-dehydro-6-deoxy-D-mannose; Fructan; D-Allose; L-Fuconate; L-Fuculose; (Alginate)n; L-Rhamnonate; L-Rhamnofuranose; 1,4-beta-D-Mannan; Sorbose 1-phosphate; D-Allose 6-phosphate; GDP-6-deoxy-D-talose; L-Fucose 1-phosphate; L-Rhamnono-1,4-lactone; GDP-6-deoxy-D-mannose; beta-D-Fructose 2-phosphate; 2-Dehydro-3-deoxy-L-fuconate; 2-Dehydro-3-deoxy-L-rhamnonate; (beta-D-Mannuronate)n; Oligouronide with 4-deoxy-alpha-L-erythro-hex-4-enopyranuronosyl group; ADP-mannose; 2-(alpha-D-Mannosyl)-3-phosphoglycerate; 2-O-(alpha-D-Mannosyl)-D-glycerate; L-Fucono-1,5-lactone; D-Allulose 6-phosphate; 2,4-Diketo-3-deoxy-L-fuconate; beta-L-Fucopyranose

[Related pathways]
  Glycolysis / Gluconeogenesis; Galactose metabolism; Ascorbate and aldarate metabolism; Amino sugar and nucleotide sugar metabolism; Pyruvate metabolism
